Hexose metabolism in Rhodoferax koreensis

Class: Carbohydrate metabolism. Proteins placed by automatic annotation (unreviewed entries).

Member: aldose 1-epimerase (EC 5.1.3.3). Genes: RD110_12075 (A0A1P8JVS2)
  alpha-D-glucose = beta-D-glucose [RHEA:10264]
